# miR-668 (seed GUCACUC)

Organism: Pan troglodytes
Source: TargetScanHuman 8.0
Method: default predictions from seed matches in 3' UTRs; a lower score predicts stronger repression; sites lie in this species' sequence aligned to the human 3' UTR, and genes are matched by the human symbol

Members: ptr-miR-668 UGUCACUCGGCUCGGCCCACUAC

Cumulative weighted context++ score -0.4 or lower (14):
- TOX3 (TOX high mobility group box family member 3)
- FP15737
- ABHD13 (abhydrolase domain containing 13)
- ATP6AP2 (ATPase H+ transporting accessory protein 2)
- EMX2 (empty spiracles homeobox 2)
- LCMT2 (leucine carboxyl methyltransferase 2)
- ID4 (inhibitor of DNA binding 4)
- PAOX (polyamine oxidase)
- SYNGR3 (synaptogyrin 3)
- SKAP2 (src kinase associated phosphoprotein 2)
- PROX2 (prospero homeobox 2)
- H3-3B (H3.3 histone B)
- HOXB4 (homeobox B4)
- GLCCI1 (glucocorticoid induced 1)

Score from -0.4 to -0.2 (40):
- MTMR3 (myotubularin related protein 3)
- ZMYM4 (zinc finger MYM-type containing 4)
- TRIQK (triple QxxK/R motif containing)
- HS3ST3B1 (heparan sulfate-glucosamine 3-sulfotransferase 3B1)
- CNOT4 (CCR4-NOT transcription complex subunit 4)
- CANX (calnexin)
- MPZL1 (myelin protein zero like 1)
- KLF3 (KLF transcription factor 3)
- U2AF2 (U2 small nuclear RNA auxiliary factor 2)
- CALCOCO1 (calcium binding and coiled-coil domain 1)
- AC174470.1
- TMOD2 (tropomodulin 2)
- PDE3B (phosphodiesterase 3B)
- PPP1R12C (protein phosphatase 1 regulatory subunit 12C)
- BSND (barttin CLCNK type accessory subunit beta)
- CWC25 (CWC25 spliceosome associated protein homolog)
- TLCD2 (TLC domain containing 2)
- STOX2 (storkhead box 2)
- SPPL3 (signal peptide peptidase like 3)
- ZBTB34 (zinc finger and BTB domain containing 34)
- SCN2B (sodium voltage-gated channel beta subunit 2)
- TXK (TXK tyrosine kinase)
- MOSPD1 (motile sperm domain containing 1)
- SPRED1 (sprouty related EVH1 domain containing 1)
- YPEL2 (yippee like 2)
- S100PBP (S100P binding protein)
- MOCS2 (molybdenum cofactor synthesis 2)
- CNPY4 (canopy FGF signaling regulator 4)
- LMOD3 (leiomodin 3)
- TPD52 (tumor protein D52)
- MRS2 (magnesium transporter MRS2)
- SMUG1 (single-strand-selective monofunctional uracil-DNA glycosylase 1)
- PRKAR1A (protein kinase cAMP-dependent type I regulatory subunit alpha)
- PLD1 (phospholipase D1)
- KITLG (KIT ligand)
- NEGR1 (neuronal growth regulator 1)
- ZBTB5 (zinc finger and BTB domain containing 5)
- LEP (leptin)
- FBXO30 (F-box protein 30)
- AK4 (adenylate kinase 4)

Score weaker than -0.2, or not scored (130):
ACSBG1, PSMB9, RALGPS1, GPR156, ZBTB20, FREM2, GMEB1, CDK13, TEAD1, AC074091.13, TPRG1, SLF1, SOX4, USP37, PDK3, SLC25A37, GOSR1, STK40, EXT2, MLEC, WNT8B, HEMK1, PSMF1, PRMT6, RC3H1,
ELOVL1, TFRC, PRRX1, NMUR1, MED1, SLCO3A1, FTCD, AMD1, PITPNA, FGD4, CCDC171, CHST7, ZDHHC21, ST3GAL6, ZBTB10, RACK1, MMD2, ARMCX3, DIS3, SH3PXD2A, AC104472.1, CDH2, PALM2AKAP2, PTPRM, TLR4,
CTNNB1, PRKAA2, MAPT, CAMK2G, CAND1, EPG5, C11orf30, TNC, PHKA2, DCAF12, TAGLN2, TSGA13, HM13, C1orf95, FUT8, TFDP2, FAXC, UBE2Z, BMAL2, KPNA4, ITPKB, TNIK, BMP8A, FHL5, PSPC1,
IL6ST, PTPRG, GINS2, TAT, AHCY, CEP85, XIAP, MINDY2, KBTBD11, ZNF281, MRPS23, DNAJB5, C1orf189, AAK1, GTF2I, ZZEF1, TUT4, PFKM, PDIA3, HSPA5, IPO9, CAMK2N1, EPHA4, BTG1, PAX6,
MTCH2, SEL1L, ANXA11, KCTD16, SP2, ATG14, MAPK1, PARP2, SLC39A13, KAZALD1, WAPL, NFYA, PCBD2, NRAS, AGO1, USP49, UPP2, AC093802.1, HNRNPA1, C15orf32, DRC5, NTN1, PHF20L1, SYT11, LIPG,
NAT10, RCHY1, KLF12, FBXO3, YY1
